# Lipid metabolism > glycerolipid biosynthesis > phosphatidylethanolamine > CDP-ethanolamine pathway

Organism: Carica papaya
Source: MapMan bin assignment (PLAZA 5.0)

Lipid metabolism > glycerolipid biosynthesis > phosphatidylethanolamine > CDP-ethanolamine pathway > serine decarboxylase (1):
- Cpa.g.sc21.183

Lipid metabolism > glycerolipid biosynthesis > phosphatidylethanolamine > CDP-ethanolamine pathway > ethanolamine kinase (1):
Cpa.g.sc75.48

Lipid metabolism > glycerolipid biosynthesis > phosphatidylethanolamine > CDP-ethanolamine pathway > CTP:phosphorylethanolamine cytidylyltransferase (1):
Cpa.g.sc115.43

Lipid metabolism > glycerolipid biosynthesis > phosphatidylethanolamine > CDP-ethanolamine pathway > aminoalcohol phosphotransferase (1):
Cpa.g.sc1.262

Identifier: 5.2.4.1
Parent bin: Lipid metabolism > glycerolipid biosynthesis > phosphatidylethanolamine
Child terms with annotated genes: Lipid metabolism > glycerolipid biosynthesis > phosphatidylethanolamine > CDP-ethanolamine pathway > serine decarboxylase (1); Lipid metabolism > glycerolipid biosynthesis > phosphatidylethanolamine > CDP-ethanolamine pathway > ethanolamine kinase (1); Lipid metabolism > glycerolipid biosynthesis > phosphatidylethanolamine > CDP-ethanolamine pathway > CTP:phosphorylethanolamine cytidylyltransferase (1); Lipid metabolism > glycerolipid biosynthesis > phosphatidylethanolamine > CDP-ethanolamine pathway > aminoalcohol phosphotransferase (1)
